A KEGG organism pathway
Organism: Metabacillus hrfriensis (Prokaryotes > Bacteria > Bacilli > Metabacillus)
Derived from the reference map by orthology, which does not show that the pathway is active here.
Only part of this genome's gene assignments is listed here.

Reactions:
  Isochorismate => 2-Succinyl-5-enolpyruvyl-6-hydroxy-3-cyclohexene-1-carboxylate. Isochorismate + 2-Oxoglutarate <=> 2-Succinyl-5-enolpyruvyl-6-hydroxy-3-cyclohexene-1-carboxylate + CO2 (R08165, EC 2.2.1.9). Catalysed by 2-succinyl-5-enolpyruvyl-6-hydroxy-3-cyclohexene-1-carboxylate synthase: menD (QLQ22_20090).
  2-Succinyl-5-enolpyruvyl-6-hydroxy-3-cyclohexene-1-carboxylate => (1R,6R)-6-Hydroxy-2-succinylcyclohexa-2,4-diene-1-carboxylate. 2-Succinyl-5-enolpyruvyl-6-hydroxy-3-cyclohexene-1-carboxylate <=> (1R,6R)-6-Hydroxy-2-succinylcyclohexa-2,4-diene-1-carboxylate + Pyruvate (R08166, EC 4.2.99.20). Catalysed by 2-succinyl-6-hydroxy-2,4-cyclohexadiene-1-carboxylate synthase: menH (QLQ22_20085).
  (1R,6R)-6-Hydroxy-2-succinylcyclohexa-2,4-diene-1-carboxylate => 2-Succinylbenzoate. 2-Succinylbenzoate + H2O <=> (1R,6R)-6-Hydroxy-2-succinylcyclohexa-2,4-diene-1-carboxylate (R04031, EC 4.2.1.113). Catalysed by o-succinylbenzoate synthase: menC (QLQ22_20070), menC (QLQ22_20630).
  2-Succinylbenzoyl-CoA <=> 1,4-Dihydroxy-2-naphthoyl-CoA. 2-Succinylbenzoyl-CoA <=> 1,4-Dihydroxy-2-naphthoyl-CoA + H2O (R07263, EC 4.1.3.36). Catalysed by naphthoate synthase: menB (QLQ22_20080).
  Phylloquinone => Phylloquinol. Phylloquinone + NADH + H+ <=> Phylloquinol + NAD+ (R03816, EC 1.6.5.2). Catalysed by NAD(P)H dehydrogenase (quinone): wrbA (QLQ22_14220).
  Menaquinone => Menaquinol. Menaquinone + H+ + NADH <=> Menaquinol + NAD+ (R02964, EC 1.6.5.2). Catalysed by NAD(P)H dehydrogenase (quinone): wrbA.

The pathway described above: Ubiquinone and other terpenoid-quinone biosynthesis - Metabacillus hrfriensis
KEGG pathway mhrf00130
Class: Metabolism > Metabolism of cofactors and vitamins

Modules complete in this genome:
  Menaquinone biosynthesis, chorismate (+ polyprenyl-PP) => menaquinol (M00116)
